Chorismate biosynthesis in Agaricus bisporus var. burnettii JB137-S8

Class: Metabolic intermediate biosynthesis. Proteins placed by automatic annotation (unreviewed entries).

Sub-pathway: chorismate from D-erythrose 4-phosphate and phosphoenolpyruvate
Step 1 of 7: 3-deoxy-7-phosphoheptulonate synthase (EC 2.5.1.54). Genes: AGABI1DRAFT_122903 (K5XN12)
  D-erythrose 4-phosphate + phosphoenolpyruvate + H2O = 7-phospho-2-dehydro-3-deoxy-D-arabino-heptonate + phosphate [RHEA:14717]
Step 6 of 7: 3-phosphoshikimate 1-carboxyvinyltransferase (EC 2.5.1.19); 3-dehydroquinate synthase (EC 4.2.3.4); 3-dehydroquinate dehydratase (EC 4.2.1.10); shikimate dehydrogenase (NADP(+)) (EC 1.1.1.25); shikimate kinase (EC 2.7.1.71). Genes: AGABI1DRAFT_61742 (K5VT63)
  3-phosphoshikimate + phosphoenolpyruvate = 5-O-(1-carboxyvinyl)-3-phosphoshikimate + phosphate [RHEA:21256]
  7-phospho-2-dehydro-3-deoxy-D-arabino-heptonate = 3-dehydroquinate + phosphate [RHEA:21968]
  3-dehydroquinate = 3-dehydroshikimate + H2O [RHEA:21096]
  shikimate + NADP(+) = 3-dehydroshikimate + NADPH + H(+) [RHEA:17737]
  shikimate + ATP = 3-phosphoshikimate + ADP + H(+) [RHEA:13121]
Step 7 of 7: chorismate synthase (EC 4.2.3.5). Genes: AGABI1DRAFT_81437 (K5W9Z2)
  5-O-(1-carboxyvinyl)-3-phosphoshikimate = chorismate + phosphate [RHEA:21020]
